A KEGG organism pathway
Organism: Malassezia restricta (Eukaryotes > Fungi > Basidiomycetes > Malasseziomycetes)
Genes are placed on KEGG's reference pathway by orthology. The organism may not use every step.

## Interactions and regulation (reference wiring, genes placed by orthology)
  Key: -> activation, -| inhibition, => induced expression, =| repressed expression, --- binding, -+- dissociation, ..> indirect effect, -/- lost interaction, ... state change.
  MRET_0282 [CSNK1] -| MRET_3187 [STE3] (phosphorylation)
  MRET_1307 [NEDD4] -| MRET_3187 [STE3] (ubiquitination)
  MRET_1662 [RGA1_2] -| MRET_4344 [CDC42]
  MRET_4344 [CDC42] -> MRET_3445 [CLA4]
  MRET_3648 [BEM1] --- MRET_4344 [CDC42]; MRET_3445 [CLA4]; MRET_3190 [CDC24]
  MRET_3190 [CDC24] -> MRET_4344 [CDC42]
  MRET_1683 [STE50] --- MRET_1335 [STE11]
  MRET_1335 [STE11] -> MRET_1350 [STE7] (phosphorylation)
  MRET_1350 [STE7] -> MRET_0319 [ERK]/MRET_3310 [ERK] (phosphorylation)
  MRET_2488 [PTP2_3] -| MRET_0319 [ERK]/MRET_3310 [ERK] (dephosphorylation)
  MRET_2046 [GNB1] -> MRET_3445 [CLA4]
  MRET_2899 [PDPK1] -> MRET_1753 [PRKCA] (phosphorylation)
  MRET_2488 [PTP2_3] -| MRET_1783 [MAPK7] (dephosphorylation)
  MRET_1783 [MAPK7] -> MRET_3467 [RLM1] (phosphorylation)
  MRET_1783 [MAPK7] -> MRET_2112 [PAF1]
  MRET_1783 [MAPK7] -| MRET_0279 [MIH1] (indirect effect)
  MRET_0279 [MIH1] -> the complex of MRET_3451 [CDC28] + MRET_0505 [CLB2]/MRET_0601 [CLB2] (dephosphorylation)
  MRET_2112 [PAF1] => MRET_0993 [1,3-beta-glucan synthase]
  MRET_3467 [RLM1] => MRET_0993 [1,3-beta-glucan synthase]
  MRET_4240 [ROM1_2] -> MRET_1720 [RHOA]
  MRET_1720 [RHOA] -> MRET_1753 [PRKCA]
  MRET_3414 [BEM2] -| MRET_1720 [RHOA]
  MRET_0554 [SAC7] -| MRET_1720 [RHOA]
  MRET_2445 [SPA2] -> MRET_4210 [MKK1_2]; MRET_1783 [MAPK7]
  MRET_4210 [MKK1_2] -> MRET_1783 [MAPK7] (phosphorylation)
  MRET_2009 [SHO1] -> MRET_4344 [CDC42]
  MRET_2009 [SHO1] --- MRET_1335 [STE11]; MRET_1683 [STE50]; MRET_3821 [PBS2]
  MRET_4344 [CDC42] -> MRET_3445 [CLA4]
  MRET_4344 [CDC42] --- MRET_1683 [STE50]
  MRET_3445 [CLA4] -> MRET_1335 [STE11] (phosphorylation)
  MRET_1335 [STE11] -> MRET_3821 [PBS2] (phosphorylation)
  MRET_3821 [PBS2] -> MRET_3200 [P38] (phosphorylation)
  MRET_3200 [P38] -| MRET_4121 [PRMT5] (phosphorylation)
  MRET_4121 [PRMT5] -| MRET_1027 [SWE1]
  MRET_1027 [SWE1] -| the complex of MRET_3451 [CDC28] + MRET_0505 [CLB2]/MRET_0601 [CLB2] (phosphorylation)
  MRET_1726 [YPD1] -| MRET_1302 [SSK1] (phosphorylation)
  MRET_1302 [SSK1] -> MRET_1340 [SSK2] (phosphorylation)
  MRET_1340 [SSK2] -> MRET_3821 [PBS2] (phosphorylation)
  MRET_0768 [PTC1] -| MRET_3200 [P38] (dephosphorylation)
  MRET_2488 [PTP2_3] -| MRET_3200 [P38] (dephosphorylation)
  MRET_2009 [SHO1] -> MRET_3190 [CDC24]
  MRET_4344 [CDC42] -> MRET_3573 [YWHAE]
  MRET_1683 [STE50] -> MRET_1335 [STE11]

## Genes
  MRET_3187: pheromone a factor receptor [K04627]
  MRET_0282: casein kinase I [K02218; EC 2.7.11.1]
  MRET_1307: E3 ubiquitin-protein ligase NEDD4 [K10591; EC 2.3.2.26]
  MRET_2046: guanine nucleotide-binding protein G(I)/G(S)/G(T) subunit beta-1 [K04536]
  MRET_1040: GTPase-activating protein SST2 [K19838]
  MRET_3190: cell division control protein 24 [K11236]
  MRET_4344: cell division control protein 42 [K04393]
  MRET_1662: RhoGAP [K19839]
  MRET_3648: bud emergence protein 1 [K11237]
  MRET_3445: serine/threonine-protein kinase CLA4 [K19833; EC 2.7.11.1]
  MRET_1335: mitogen-activated protein kinase kinase kinase [K11228; EC 2.7.11.25]
  MRET_1683: protein STE50 [K19841]
  MRET_1350: mitogen-activated protein kinase kinase [K11226; EC 2.7.12.2]
  MRET_0319: mitogen-activated protein kinase 1/3 [K04371; EC 2.7.11.24]
  MRET_3310: mitogen-activated protein kinase 1/3 [K04371; EC 2.7.11.24]
  MRET_2488: tyrosine-protein phosphatase 2/3 [K19806; EC 3.1.3.48]
  MRET_1419: transcription factor [K12412]
  MRET_3451: cyclin-dependent kinase [K04563; EC 2.7.11.22]
  MRET_4240: RHO1 GDP-GTP exchange protein 1/2 [K19842]
  MRET_0571: phosphatidylinositol 4-kinase A [K00888; EC 2.7.1.67]
  MRET_1181: 1-phosphatidylinositol-4-phosphate 5-kinase [K00889; EC 2.7.1.68]
  MRET_1720: Ras, member A [K04513]
  MRET_3414: Rho GTPase activating protein [K19844]
  MRET_0554: GTPase-activating protein SAC7 [K19845]
  MRET_1753: classical protein kinase C alpha type [K02677; EC 2.7.11.13]
  MRET_2899: 3-phosphoinositide dependent protein kinase-1 [K06276; EC 2.7.11.1]
  MRET_4210: mitogen-activated protein kinase kinase 2 [K08294; EC 2.7.12.2]
  MRET_2445: cell polarity protein [K19846]
  MRET_1783: mitogen-activated protein kinase [K04464; EC 2.7.11.24]
  MRET_3467: transcription factor [K09265]
  MRET_0993: 1,3-beta-glucan synthase [K00706; EC 2.4.1.34]
  MRET_2112: RNA polymerase II-associated factor 1 [K15174]
  MRET_0279: M-phase inducer tyrosine phosphatase [K02555; EC 3.1.3.48]
  MRET_0505: G2/mitotic-specific cyclin 1/2 [K23469]
  MRET_0601: G2 mitotic-specific protein [K23469]
  MRET_2009: SHO1 osmosensor [K11246]
  MRET_1726: osomolarity two-component system, phosphorelay intermediate protein YPD1 [K11232]
  MRET_1302: osomolarity two-component system, response regulator SSK1 [K11233]
  MRET_1340: mitogen-activated protein kinase kinase kinase [K11230; EC 2.7.11.25]
  MRET_3821: mitogen-activated protein kinase kinase [K11227; EC 2.7.12.2]
  MRET_3200: p38 MAP kinase [K04441; EC 2.7.11.24]
  MRET_0768: protein phosphatase PTC1 [K19704; EC 3.1.3.16]
  MRET_3334: glycerol-3-phosphate dehydrogenase (NAD+) [K00006; EC 1.1.1.8]
  MRET_1541: transcriptional co-repressor [K06665]
  MRET_3972: general repressor of transcription [K06666]
  MRET_4121: type II protein arginine methyltransferase [K02516; EC 2.1.1.320]
  MRET_1027: mitosis inhibitor protein kinase SWE1 [K03114; EC 2.7.11.1]
  MRET_3573: 14-3-3 protein epsilon [K06630]
  MRET_0311: transcriptional enhancer factor [K09448]

This pathway is MAPK signaling pathway - yeast - Malassezia restricta.
KEGG pathway mrt04011
Class: Environmental Information Processing > Signal transduction
